EMBL GEMs Paludibacterium yongneupense DSM 18731: Sulfur metabolism
Organism: Paludibacterium yongneupense DSM 18731
5 reactions and 4 genes.
The model file names no subsystems; reactions are grouped by the subsystem or pathway that their identifiers have in BiGG, VMH, KEGG or MetaCyc, so a group may be only a fragment of its pathway.

1. Adenosine 5'-phosphosulfate reductase;, EC 1.8.4.10
   Adenosine 5'-phosphosulfate + Reduced thioredoxin => AMP + 2 H+ + Sulfite + Oxidized thioredoxin  (cytosol)
   Genes: WP_051229310.1

2. Sulfite reductase (NADPH2), EC 1.8.1.2
   5 H+ + 3 NADPH + Sulfite => 3 H2O + Hydrogen sulfide + 3 NADP+  (cytosol)
   Genes: WP_028535575.1 and WP_028536230.1

3. FMNH2 dependent monooxygenase
   Reduced FMN + O2 + Taurine => Aminoacetaldehyde + FMN + H+ + H2O + Sulfite  (cytosol)

4. Aminoacetaldehyde oxidation
   Aminoacetaldehyde + H2O + NAD+ => Glycine + 2 H+ + NADH  (cytosol)
   Genes: WP_028535281.1

5. Metanesulfonate reductase  NADPH2, EC 1.8.2.2
   3 H2O + 3 NADP+ + Methanethiol <=> 4 H+ + Methanesulfonate + 3 NADPH  (cytosol)